# Ascorbate and aldarate metabolism - Emydura macquarii macquarii (eastern short-necked turtle)
KEGG pathway emq00053
Organism: Emydura macquarii macquarii (eastern short-necked turtle) (Eukaryotes > Animals > Reptiles > Testudines)
The steps and any description are KEGG's general ones. This genome's genes are matched to them by orthology.
Only part of this genome's gene assignments is listed here.
Class: Metabolism > Carbohydrate metabolism

[Ascorbate biosynthesis, animals, glucose-1P => ascorbate (module M00129, partly present)]
1) D-Glucose 1-phosphate => UDP-glucose. Reaction R00289.
2) UDP-glucose => UDP-glucuronate. UDP-glucose + H2O + 2 NAD+ <=> UDP-glucuronate + 2 NADH + 2 H+ (R00286, EC 1.1.1.22). Catalysed by UDPglucose 6-dehydrogenase: UGDH (137142058).
3) UDP-glucuronate <=> beta-D-Glucuronoside. Reaction R01383.
4) beta-D-Glucuronoside => D-Glucuronate. H2O + beta-D-Glucuronoside <=> D-Glucuronate + Alcohol (R01478, EC 3.2.1.31). Catalysed by beta-glucuronidase: GUSB (137146578); klotho: KL (137162996).
5) D-Glucuronate <=> L-Gulonate. L-Gulonate + NADP+ <=> D-Glucuronate + NADPH + H+ (R01481, EC 1.1.1.2). Catalysed by alcohol dehydrogenase (NADP+): AKR1A1 (137166155).
6) L-Gulonate <=> L-Gulono-1,4-lactone. Reaction R02933.
7) L-Gulono-1,4-lactone => Ascorbate. L-Gulono-1,4-lactone + Oxygen <=> L-xylo-Hexulonolactone + Hydrogen peroxide (R03184, EC 1.1.3.8). Catalysed by L-gulonolactone oxidase: 137146685. Then: Ascorbate <=> L-xylo-Hexulonolactone (R00647). Non-enzymatic. Alternatively: L-Gulono-1,4-lactone + Oxygen <=> Ascorbate + Hydrogen peroxide (R10053, EC 1.1.3.8). Catalysed by L-gulonolactone oxidase: 137146685.

[Further reactions]
* D-Glucuronolactone <=> D-Glucarate. D-Glucuronolactone + NAD+ + 2 H2O <=> D-Glucarate + NADH + H+ (R02957, EC 1.2.1.3). Catalysed by aldehyde dehydrogenase family 9 member A1: ALDH9A1 (137142991).
